Pathway: Cobalamin transport and metabolism - Vulpes lagopus (Arctic fox)
KEGG pathway vlg04980
Organism: Vulpes lagopus (Arctic fox) (Eukaryotes > Animals > Mammals > Carnivora)
Derived from the reference map by orthology, which does not show that the pathway is active here.
Class: Organismal Systems > Digestive system

Interactions and regulation (reference wiring, genes placed by orthology):
  Key: -> activation, -| inhibition, => induced expression, =| repressed expression, --- binding, -+- dissociation, ..> indirect effect, -/- lost interaction, ... state change.
  TCN1 --- Cyanocobalamin/Methylcobalamin/Cobamide coenzyme
  ZNF143/ZNF76 --- HCFC1
  ZNF143/ZNF76 is linked to THAP11 (relation type not given)
  HCFC1 => MMACHC
  MMAB -> Cob(II)alamin (binding/association)
  Cobamide coenzyme -> MMUT
  Cobamide coenzyme --- MMAA
  MMAA --- MMUT
  CBLIF --- Cyanocobalamin/Methylcobalamin/Cobamide coenzyme
  TCN2 --- Cyanocobalamin/Methylcobalamin/Cobamide coenzyme
  TCN2 --- CD320
  CD320 --- TCN2
  TCN2 -+- Cyanocobalamin/Methylcobalamin/Cobamide coenzyme
  Hydroxocobalamin/Cyanocobalamin/Methylcobalamin -> MMACHC (binding/association)
  Cob(II)alamin --- MMADHC/121484825 [MMADHC]
  Cob(II)alamin -> MMADHC/121484825 [MMADHC] (binding/association)
  MMADHC/121484825 [MMADHC] ... Cob(II)alamin
  [Methionine synthase]-cob(II)alamin -> MTRR (binding/association)

Genes:
  MTR (121487395): methionine synthase isoform X1 [K00548; EC 2.1.1.13]
  MTRR (121477419): methionine synthase reductase isoform X1 [K00597; EC 1.16.1.8]
  MMAB (121475850): corrinoid adenosyltransferase isoform X1 [K00798; EC 2.5.1.17]
  MMUT (121495391): methylmalonyl-CoA mutase, mitochondrial [K01847; EC 5.4.99.2]
  ABCD4 (121493678): lysosomal cobalamin transporter ABCD4 isoform X1 [K05678; EC 7.6.2.8]
  CD320 (121494962): CD320 antigen [K06734]
  MMAA (121481491): GTPase [K07588; EC 3.6.5.-]
  121475863: peroxiredoxin-1-like [K13279; EC 1.11.1.24]
  PRDX1 (121481538): peroxiredoxin-1 [K13279; EC 1.11.1.24]
  121500763: peroxiredoxin-1-like [K13279; EC 1.11.1.24]
  CBLIF (121474544): gastric intrinsic factor [K14615]
  LMBRD1 (121494726): LMBR1 domain-containing protein 1 [K14617]
  MMACHC (121481537): cyanocobalamin reductase / alkylcobalamin dealkylase isoform X1 [K14618; EC 1.16.1.6, 2.5.1.151]
  TCN2 (121475311): transcobalamin-2 [K14619]
  HCFC1 (121482843): host cell factor 1 isoform X1 [K14966]
  ZNF143 (121476591): zinc finger protein 143/76 [K20828]
  ZNF76 (121495268): zinc finger protein 143/76 [K20828]
  THAP11 (121500998): THAP domain-containing protein 11 [K23211]
  TCN1 (121474872): transcobalamin-1 [K25741]
  MMADHC (121482023): cobalamin trafficking protein CblD [K26006]
  121484825: cobalamin trafficking protein CblD [K26006]
